Sme2.5_00276.1_g00007.1 targets (part 1 of 2)
Solanum melongena, PlantRegMap

Method: promoter scan with the factor's binding motif, no further support

Genes with the motif in their promoter (2328):
Sme2.5_01463.1_g00023.1 Sme2.5_00230.1_g00006.1 Sme2.5_02006.1_g00008.1 Sme2.5_00104.1_g00011.1 Sme2.5_02315.1_g00005.1 Sme2.5_09433.1_g00001.1 Sme2.5_04287.1_g00006.1 Sme2.5_00984.1_g00008.1 Sme2.5_10796.1_g00001.1 Sme2.5_17749.1_g00006.1 Sme2.5_23192.1_g00001.1 Sme2.5_00025.1_g00003.1 Sme2.5_04532.1_g00003.1 Sme2.5_03329.1_g00006.1 Sme2.5_10541.1_g00002.1 Sme2.5_00153.1_g00006.1 Sme2.5_15285.1_g00001.1 Sme2.5_00235.1_g00007.1 Sme2.5_00382.1_g00002.1 Sme2.5_00135.1_g00022.1 Sme2.5_03411.1_g00004.1 Sme2.5_02333.1_g00002.1 Sme2.5_02377.1_g00009.1 Sme2.5_16213.1_g00001.1 Sme2.5_01861.1_g00006.1
Sme2.5_03773.1_g00010.1 Sme2.5_15377.1_g00001.1 Sme2.5_00099.1_g00008.1 Sme2.5_12103.1_g00002.1 Sme2.5_04472.1_g00003.1 Sme2.5_28213.1_g00001.1 Sme2.5_02625.1_g00002.1 Sme2.5_08153.1_g00004.1 Sme2.5_02578.1_g00001.1 Sme2.5_19472.1_g00002.1 Sme2.5_00068.1_g00033.1 Sme2.5_04294.1_g00001.1 Sme2.5_04620.1_g00006.1 Sme2.5_00747.1_g00017.1 Sme2.5_15647.1_g00001.1 Sme2.5_00931.1_g00001.1 Sme2.5_03463.1_g00013.1 Sme2.5_03228.1_g00003.1 Sme2.5_04116.1_g00001.1 Sme2.5_02720.1_g00005.1 Sme2.5_05574.1_g00005.1 Sme2.5_00417.1_g00013.1 Sme2.5_01217.1_g00006.1 Sme2.5_00034.1_g00020.1 Sme2.5_06062.1_g00001.1
Sme2.5_01709.1_g00009.1 Sme2.5_05899.1_g00005.1 Sme2.5_00258.1_g00006.1 Sme2.5_02437.1_g00011.1 Sme2.5_17772.1_g00001.1 Sme2.5_01667.1_g00020.1 Sme2.5_17065.1_g00001.1 Sme2.5_02837.1_g00011.1 Sme2.5_01917.1_g00004.1 Sme2.5_05291.1_g00001.1 Sme2.5_08368.1_g00002.1 Sme2.5_02980.1_g00004.1 Sme2.5_25594.1_g00001.1 Sme2.5_00952.1_g00015.1 Sme2.5_03412.1_g00009.1 Sme2.5_01566.1_g00008.1 Sme2.5_00287.1_g00008.1 Sme2.5_00637.1_g00007.1 Sme2.5_04934.1_g00001.1 Sme2.5_00057.1_g00013.1 Sme2.5_15360.1_g00003.1 Sme2.5_10856.1_g00001.1 Sme2.5_00792.1_g00006.1 Sme2.5_12661.1_g00001.1 Sme2.5_08144.1_g00007.1
Sme2.5_03424.1_g00006.1 Sme2.5_03877.1_g00007.1 Sme2.5_06893.1_g00003.1 Sme2.5_01632.1_g00007.1 Sme2.5_28973.1_g00001.1 Sme2.5_05502.1_g00003.1 Sme2.5_09833.1_g00002.1 Sme2.5_07892.1_g00001.1 Sme2.5_06449.1_g00002.1 Sme2.5_04614.1_g00005.1 Sme2.5_00008.1_g00029.1 Sme2.5_00837.1_g00007.1 Sme2.5_06147.1_g00001.1 Sme2.5_16430.1_g00002.1 Sme2.5_09066.1_g00001.1 Sme2.5_27071.1_g00001.1 Sme2.5_01343.1_g00008.1 Sme2.5_00123.1_g00013.1 Sme2.5_01073.1_g00005.1 Sme2.5_17853.1_g00002.1 Sme2.5_05406.1_g00003.1 Sme2.5_00001.1_g00030.1 Sme2.5_05628.1_g00003.1 Sme2.5_01412.1_g00006.1 Sme2.5_08777.1_g00003.1
Sme2.5_01220.1_g00007.1 Sme2.5_05594.1_g00002.1 Sme2.5_01267.1_g00003.1 Sme2.5_01564.1_g00010.1 Sme2.5_00287.1_g00010.1 Sme2.5_00785.1_g00005.1 Sme2.5_00038.1_g00013.1 Sme2.5_10044.1_g00002.1 Sme2.5_17851.1_g00001.1 Sme2.5_00697.1_g00003.1 Sme2.5_00321.1_g00019.1 Sme2.5_00041.1_g00030.1 Sme2.5_01543.1_g00004.1 Sme2.5_00132.1_g00011.1 Sme2.5_00999.1_g00014.1 Sme2.5_04370.1_g00002.1 Sme2.5_07111.1_g00002.1 Sme2.5_00799.1_g00011.1 Sme2.5_08510.1_g00004.1 Sme2.5_07939.1_g00004.1 Sme2.5_09380.1_g00001.1 Sme2.5_11610.1_g00001.1 Sme2.5_01916.1_g00004.1 Sme2.5_00235.1_g00006.1 Sme2.5_17844.1_g00001.1
Sme2.5_21048.1_g00001.1 Sme2.5_00579.1_g00002.1 Sme2.5_03157.1_g00005.1 Sme2.5_09023.1_g00002.1 Sme2.5_00543.1_g00007.1 Sme2.5_02273.1_g00009.1 Sme2.5_06795.1_g00006.1 Sme2.5_12650.1_g00002.1 Sme2.5_23333.1_g00001.1 Sme2.5_04068.1_g00003.1 Sme2.5_00714.1_g00012.1 Sme2.5_01533.1_g00001.1 Sme2.5_01284.1_g00008.1 Sme2.5_01788.1_g00005.1 Sme2.5_05638.1_g00001.1 Sme2.5_10649.1_g00005.1 Sme2.5_02030.1_g00004.1 Sme2.5_01135.1_g00001.1 Sme2.5_08788.1_g00003.1 Sme2.5_03915.1_g00004.1 Sme2.5_00926.1_g00011.1 Sme2.5_00339.1_g00001.1 Sme2.5_14895.1_g00002.1 Sme2.5_06185.1_g00004.1 Sme2.5_06284.1_g00002.1
Sme2.5_02102.1_g00004.1 Sme2.5_02022.1_g00002.1 Sme2.5_08511.1_g00004.1 Sme2.5_00900.1_g00003.1 Sme2.5_07089.1_g00003.1 Sme2.5_00213.1_g00001.1 Sme2.5_09527.1_g00003.1 Sme2.5_03157.1_g00008.1 Sme2.5_09561.1_g00002.1 Sme2.5_10954.1_g00001.1 Sme2.5_08704.1_g00002.1 Sme2.5_00840.1_g00007.1 Sme2.5_04394.1_g00006.1 Sme2.5_02319.1_g00009.1 Sme2.5_00049.1_g00013.1 Sme2.5_01085.1_g00001.1 Sme2.5_01363.1_g00007.1 Sme2.5_22269.1_g00001.1 Sme2.5_00405.1_g00020.1 Sme2.5_01233.1_g00013.1 Sme2.5_02577.1_g00008.1 Sme2.5_00950.1_g00008.1 Sme2.5_01218.1_g00004.1 Sme2.5_01364.1_g00001.1 Sme2.5_17334.1_g00001.1
Sme2.5_01192.1_g00005.1 Sme2.5_01575.1_g00016.1 Sme2.5_00058.1_g00025.1 Sme2.5_02141.1_g00004.1 Sme2.5_02006.1_g00011.1 Sme2.5_06876.1_g00004.1 Sme2.5_03669.1_g00006.1 Sme2.5_05249.1_g00004.1 Sme2.5_05594.1_g00003.1 Sme2.5_12621.1_g00001.1 Sme2.5_03908.1_g00002.1 Sme2.5_07009.1_g00001.1 Sme2.5_00982.1_g00007.1 Sme2.5_07741.1_g00004.1 Sme2.5_03071.1_g00010.1 Sme2.5_00511.1_g00009.1 Sme2.5_00465.1_g00012.1 Sme2.5_02762.1_g00002.1 Sme2.5_09954.1_g00002.1 Sme2.5_02017.1_g00012.1 Sme2.5_03118.1_g00010.1 Sme2.5_08610.1_g00001.1 Sme2.5_09794.1_g00001.1 Sme2.5_01981.1_g00015.1 Sme2.5_00351.1_g00006.1
Sme2.5_15653.1_g00001.1 Sme2.5_00077.1_g00025.1 Sme2.5_00175.1_g00018.1 Sme2.5_06859.1_g00003.1 Sme2.5_01254.1_g00004.1 Sme2.5_03244.1_g00008.1 Sme2.5_09543.1_g00001.1 Sme2.5_05899.1_g00004.1 Sme2.5_17776.1_g00001.1 Sme2.5_01582.1_g00005.1 Sme2.5_05974.1_g00002.1 Sme2.5_18949.1_g00001.1 Sme2.5_01702.1_g00004.1 Sme2.5_01160.1_g00005.1 Sme2.5_19095.1_g00001.1 Sme2.5_01525.1_g00005.1 Sme2.5_04473.1_g00004.1 Sme2.5_00631.1_g00003.1 Sme2.5_00488.1_g00026.1 Sme2.5_01834.1_g00004.1 Sme2.5_00984.1_g00010.1 Sme2.5_11480.1_g00002.1 Sme2.5_09319.1_g00001.1 Sme2.5_16150.1_g00001.1 Sme2.5_05502.1_g00002.1
Sme2.5_05427.1_g00007.1 Sme2.5_00191.1_g00013.1 Sme2.5_00325.1_g00007.1 Sme2.5_00284.1_g00010.1 Sme2.5_00639.1_g00010.1 Sme2.5_20167.1_g00001.1 Sme2.5_06968.1_g00004.1 Sme2.5_14676.1_g00003.1 Sme2.5_01216.1_g00017.1 Sme2.5_01524.1_g00007.1 Sme2.5_00181.1_g00014.1 Sme2.5_13888.1_g00001.1 Sme2.5_02946.1_g00003.1 Sme2.5_01465.1_g00003.1 Sme2.5_03244.1_g00009.1 Sme2.5_00756.1_g00002.1 Sme2.5_10393.1_g00003.1 Sme2.5_04022.1_g00003.1 Sme2.5_11011.1_g00001.1 Sme2.5_04219.1_g00003.1 Sme2.5_00735.1_g00016.1 Sme2.5_03935.1_g00004.1 Sme2.5_01040.1_g00009.1 Sme2.5_06852.1_g00002.1 Sme2.5_06223.1_g00003.1
Sme2.5_26993.1_g00001.1 Sme2.5_23859.1_g00001.1 Sme2.5_16946.1_g00001.1 Sme2.5_01601.1_g00001.1 Sme2.5_00319.1_g00011.1 Sme2.5_01431.1_g00006.1 Sme2.5_00759.1_g00011.1 Sme2.5_06569.1_g00001.1 Sme2.5_05316.1_g00007.1 Sme2.5_01675.1_g00003.1 Sme2.5_07057.1_g00001.1 Sme2.5_04759.1_g00012.1 Sme2.5_00832.1_g00003.1 Sme2.5_03689.1_g00006.1 Sme2.5_10564.1_g00003.1 Sme2.5_03916.1_g00007.1 Sme2.5_00076.1_g00005.1 Sme2.5_01524.1_g00003.1 Sme2.5_03480.1_g00003.1 Sme2.5_01246.1_g00016.1 Sme2.5_03671.1_g00002.1 Sme2.5_08966.1_g00001.1 Sme2.5_00468.1_g00023.1 Sme2.5_17631.1_g00001.1 Sme2.5_13443.1_g00001.1
Sme2.5_03699.1_g00003.1 Sme2.5_01056.1_g00002.1 Sme2.5_03167.1_g00002.1 Sme2.5_04709.1_g00007.1 Sme2.5_12455.1_g00001.1 Sme2.5_01162.1_g00010.1 Sme2.5_02054.1_g00001.1 Sme2.5_00433.1_g00015.1 Sme2.5_27926.1_g00001.1 Sme2.5_03163.1_g00002.1 Sme2.5_18397.1_g00001.1 Sme2.5_00299.1_g00016.1 Sme2.5_05494.1_g00005.1 Sme2.5_02488.1_g00004.1 Sme2.5_02536.1_g00013.1 Sme2.5_09455.1_g00002.1 Sme2.5_09671.1_g00001.1 Sme2.5_10087.1_g00002.1 Sme2.5_05600.1_g00001.1 Sme2.5_05807.1_g00005.1 Sme2.5_07484.1_g00006.1 Sme2.5_10494.1_g00002.1 Sme2.5_08739.1_g00003.1 Sme2.5_00001.1_g00013.1 Sme2.5_04060.1_g00005.1
Sme2.5_06480.1_g00002.1 Sme2.5_00095.1_g00015.1 Sme2.5_00006.1_g00031.1 Sme2.5_03707.1_g00008.1 Sme2.5_09665.1_g00001.1 Sme2.5_00388.1_g00016.1 Sme2.5_01935.1_g00010.1 Sme2.5_06210.1_g00002.1 Sme2.5_06433.1_g00007.1 Sme2.5_03884.1_g00003.1 Sme2.5_02465.1_g00008.1 Sme2.5_15360.1_g00002.1 Sme2.5_01490.1_g00008.1 Sme2.5_06241.1_g00005.1 Sme2.5_04880.1_g00001.1 Sme2.5_18866.1_g00001.1 Sme2.5_10649.1_g00003.1 Sme2.5_01143.1_g00007.1 Sme2.5_14486.1_g00001.1 Sme2.5_01494.1_g00008.1 Sme2.5_01162.1_g00003.1 Sme2.5_15076.1_g00001.1 Sme2.5_01301.1_g00002.1 Sme2.5_03882.1_g00003.1 Sme2.5_10514.1_g00002.1
Sme2.5_10508.1_g00002.1 Sme2.5_14004.1_g00002.1 Sme2.5_19354.1_g00002.1 Sme2.5_10242.1_g00005.1 Sme2.5_05672.1_g00001.1 Sme2.5_03719.1_g00001.1 Sme2.5_20949.1_g00002.1 Sme2.5_18251.1_g00003.1 Sme2.5_00264.1_g00011.1 Sme2.5_00944.1_g00003.1 Sme2.5_00081.1_g00024.1 Sme2.5_14590.1_g00001.1 Sme2.5_10959.1_g00002.1 Sme2.5_20451.1_g00001.1 Sme2.5_06707.1_g00001.1 Sme2.5_01729.1_g00004.1 Sme2.5_23923.1_g00001.1 Sme2.5_03572.1_g00001.1 Sme2.5_09497.1_g00003.1 Sme2.5_04263.1_g00003.1 Sme2.5_06968.1_g00003.1 Sme2.5_15182.1_g00001.1 Sme2.5_05376.1_g00010.1 Sme2.5_00323.1_g00003.1 Sme2.5_06367.1_g00003.1
Sme2.5_03668.1_g00005.1 Sme2.5_12182.1_g00002.1 Sme2.5_09659.1_g00001.1 Sme2.5_03245.1_g00002.1 Sme2.5_00499.1_g00021.1 Sme2.5_00085.1_g00002.1 Sme2.5_03694.1_g00005.1 Sme2.5_03611.1_g00001.1 Sme2.5_01013.1_g00012.1 Sme2.5_00090.1_g00002.1 Sme2.5_03469.1_g00002.1 Sme2.5_11881.1_g00001.1 Sme2.5_02049.1_g00001.1 Sme2.5_22130.1_g00001.1 Sme2.5_03884.1_g00001.1 Sme2.5_00383.1_g00020.1 Sme2.5_32954.1_g00001.1 Sme2.5_02352.1_g00006.1 Sme2.5_01056.1_g00009.1 Sme2.5_04004.1_g00009.1 Sme2.5_14127.1_g00001.1 Sme2.5_00396.1_g00006.1 Sme2.5_01339.1_g00002.1 Sme2.5_00632.1_g00015.1 Sme2.5_02051.1_g00005.1
Sme2.5_00422.1_g00004.1 Sme2.5_14444.1_g00002.1 Sme2.5_05323.1_g00012.1 Sme2.5_05232.1_g00001.1 Sme2.5_00157.1_g00016.1 Sme2.5_00296.1_g00003.1 Sme2.5_02398.1_g00009.1 Sme2.5_20045.1_g00001.1 Sme2.5_12820.1_g00003.1 Sme2.5_00059.1_g00005.1 Sme2.5_01196.1_g00010.1 Sme2.5_13041.1_g00002.1 Sme2.5_05640.1_g00003.1 Sme2.5_15882.1_g00001.1 Sme2.5_00439.1_g00011.1 Sme2.5_15865.1_g00001.1 Sme2.5_01898.1_g00005.1 Sme2.5_05444.1_g00007.1 Sme2.5_00100.1_g00016.1 Sme2.5_00435.1_g00003.1 Sme2.5_16897.1_g00001.1 Sme2.5_01723.1_g00005.1 Sme2.5_07343.1_g00002.1 Sme2.5_22567.1_g00001.1 Sme2.5_11982.1_g00001.1
Sme2.5_00296.1_g00004.1 Sme2.5_15628.1_g00002.1 Sme2.5_02618.1_g00004.1 Sme2.5_11081.1_g00001.1 Sme2.5_06607.1_g00001.1 Sme2.5_00142.1_g00007.1 Sme2.5_01435.1_g00004.1 Sme2.5_00068.1_g00032.1 Sme2.5_00114.1_g00023.1 Sme2.5_12887.1_g00001.1 Sme2.5_02951.1_g00008.1 Sme2.5_07643.1_g00003.1 Sme2.5_00325.1_g00006.1 Sme2.5_01593.1_g00013.1 Sme2.5_00049.1_g00026.1 Sme2.5_28156.1_g00001.1 Sme2.5_00788.1_g00002.1 Sme2.5_00446.1_g00025.1 Sme2.5_17884.1_g00001.1 Sme2.5_07387.1_g00004.1 Sme2.5_13144.1_g00001.1 Sme2.5_02154.1_g00001.1 Sme2.5_02533.1_g00004.1 Sme2.5_04081.1_g00002.1 Sme2.5_11911.1_g00002.1
Sme2.5_03528.1_g00004.1 Sme2.5_06874.1_g00005.1 Sme2.5_00211.1_g00017.1 Sme2.5_11087.1_g00004.1 Sme2.5_21629.1_g00001.1 Sme2.5_00944.1_g00010.1 Sme2.5_01058.1_g00006.1 Sme2.5_00006.1_g00032.1 Sme2.5_21248.1_g00001.1 Sme2.5_13498.1_g00001.1 Sme2.5_01679.1_g00004.1 Sme2.5_12753.1_g00002.1 Sme2.5_16735.1_g00001.1 Sme2.5_01494.1_g00009.1 Sme2.5_16525.1_g00002.1 Sme2.5_14042.1_g00002.1 Sme2.5_00042.1_g00012.1 Sme2.5_09484.1_g00005.1 Sme2.5_02418.1_g00014.1 Sme2.5_01122.1_g00002.1 Sme2.5_04492.1_g00001.1 Sme2.5_01908.1_g00016.1 Sme2.5_01919.1_g00001.1 Sme2.5_00488.1_g00027.1 Sme2.5_32012.1_g00001.1
Sme2.5_01894.1_g00007.1 Sme2.5_17983.1_g00001.1 Sme2.5_01075.1_g00008.1 Sme2.5_04697.1_g00006.1 Sme2.5_02787.1_g00001.1 Sme2.5_05040.1_g00001.1 Sme2.5_08796.1_g00002.1 Sme2.5_00855.1_g00008.1 Sme2.5_13874.1_g00002.1 Sme2.5_15602.1_g00002.1 Sme2.5_06330.1_g00002.1 Sme2.5_01712.1_g00007.1 Sme2.5_09103.1_g00008.1 Sme2.5_06404.1_g00002.1 Sme2.5_03197.1_g00007.1 Sme2.5_10233.1_g00002.1 Sme2.5_15059.1_g00002.1 Sme2.5_03071.1_g00007.1 Sme2.5_00104.1_g00007.1 Sme2.5_01509.1_g00005.1 Sme2.5_02393.1_g00004.1 Sme2.5_02333.1_g00001.1 Sme2.5_00309.1_g00013.1 Sme2.5_01544.1_g00003.1 Sme2.5_02642.1_g00007.1
Sme2.5_01365.1_g00013.1 Sme2.5_00789.1_g00005.1 Sme2.5_00026.1_g00020.1 Sme2.5_05676.1_g00003.1 Sme2.5_01829.1_g00005.1 Sme2.5_18297.1_g00002.1 Sme2.5_24021.1_g00002.1 Sme2.5_13287.1_g00002.1 Sme2.5_00748.1_g00010.1 Sme2.5_04018.1_g00005.1 Sme2.5_20941.1_g00002.1 Sme2.5_00026.1_g00014.1 Sme2.5_13790.1_g00003.1 Sme2.5_25268.1_g00001.1 Sme2.5_30341.1_g00001.1 Sme2.5_16877.1_g00001.1 Sme2.5_03213.1_g00009.1 Sme2.5_28064.1_g00001.1 Sme2.5_00157.1_g00005.1 Sme2.5_12068.1_g00002.1 Sme2.5_30108.1_g00001.1 Sme2.5_10323.1_g00001.1 Sme2.5_01403.1_g00002.1 Sme2.5_05041.1_g00003.1 Sme2.5_00731.1_g00003.1
Sme2.5_10964.1_g00001.1 Sme2.5_05267.1_g00007.1 Sme2.5_13394.1_g00001.1 Sme2.5_05701.1_g00004.1 Sme2.5_00310.1_g00005.1 Sme2.5_07100.1_g00005.1 Sme2.5_00488.1_g00029.1 Sme2.5_05553.1_g00002.1 Sme2.5_26529.1_g00001.1 Sme2.5_02346.1_g00003.1 Sme2.5_06466.1_g00002.1 Sme2.5_00716.1_g00007.1 Sme2.5_00076.1_g00013.1 Sme2.5_01386.1_g00008.1 Sme2.5_00247.1_g00023.1 Sme2.5_12391.1_g00001.1 Sme2.5_17689.1_g00001.1 Sme2.5_05845.1_g00005.1 Sme2.5_24767.1_g00001.1 Sme2.5_04445.1_g00001.1 Sme2.5_01230.1_g00005.1 Sme2.5_06347.1_g00004.1 Sme2.5_04148.1_g00002.1 Sme2.5_18085.1_g00001.1 Sme2.5_30905.1_g00001.1
Sme2.5_11854.1_g00001.1 Sme2.5_01581.1_g00006.1 Sme2.5_05185.1_g00003.1 Sme2.5_18210.1_g00002.1 Sme2.5_12135.1_g00001.1 Sme2.5_18790.1_g00001.1 Sme2.5_01873.1_g00011.1 Sme2.5_10907.1_g00002.1 Sme2.5_00017.1_g00050.1 Sme2.5_00319.1_g00010.1 Sme2.5_03722.1_g00009.1 Sme2.5_15047.1_g00002.1 Sme2.5_00010.1_g00003.1 Sme2.5_04886.1_g00003.1 Sme2.5_04941.1_g00002.1 Sme2.5_07939.1_g00001.1 Sme2.5_02952.1_g00001.1 Sme2.5_08393.1_g00001.1 Sme2.5_10242.1_g00004.1 Sme2.5_03517.1_g00007.1 Sme2.5_01795.1_g00002.1 Sme2.5_17232.1_g00001.1 Sme2.5_02192.1_g00002.1 Sme2.5_00497.1_g00005.1 Sme2.5_01380.1_g00004.1
Sme2.5_24961.1_g00001.1 Sme2.5_06153.1_g00003.1 Sme2.5_02925.1_g00004.1 Sme2.5_03997.1_g00003.1 Sme2.5_21681.1_g00001.1 Sme2.5_01705.1_g00002.1 Sme2.5_00325.1_g00004.1 Sme2.5_09427.1_g00002.1 Sme2.5_00855.1_g00003.1 Sme2.5_03753.1_g00007.1 Sme2.5_02980.1_g00006.1 Sme2.5_00395.1_g00019.1 Sme2.5_00002.1_g00021.1 Sme2.5_22531.1_g00001.1 Sme2.5_08392.1_g00004.1 Sme2.5_00036.1_g00028.1 Sme2.5_11600.1_g00001.1 Sme2.5_06412.1_g00004.1 Sme2.5_00048.1_g00009.1 Sme2.5_24751.1_g00001.1 Sme2.5_00215.1_g00010.1 Sme2.5_03999.1_g00005.1 Sme2.5_05247.1_g00010.1 Sme2.5_02612.1_g00001.1 Sme2.5_00414.1_g00006.1
Sme2.5_20838.1_g00001.1 Sme2.5_04981.1_g00001.1 Sme2.5_16362.1_g00001.1 Sme2.5_17890.1_g00001.1 Sme2.5_00049.1_g00008.1 Sme2.5_00412.1_g00014.1 Sme2.5_16150.1_g00006.1 Sme2.5_02311.1_g00001.1 Sme2.5_00007.1_g00017.1 Sme2.5_06540.1_g00005.1 Sme2.5_01689.1_g00006.1 Sme2.5_06927.1_g00002.1 Sme2.5_21554.1_g00001.1 Sme2.5_08027.1_g00002.1 Sme2.5_00543.1_g00011.1 Sme2.5_12066.1_g00001.1 Sme2.5_05567.1_g00007.1 Sme2.5_00929.1_g00002.1 Sme2.5_06407.1_g00007.1 Sme2.5_01471.1_g00009.1 Sme2.5_13877.1_g00002.1 Sme2.5_00173.1_g00014.1 Sme2.5_05975.1_g00003.1 Sme2.5_14902.1_g00002.1 Sme2.5_07026.1_g00001.1
Sme2.5_16526.1_g00002.1 Sme2.5_12917.1_g00003.1 Sme2.5_01023.1_g00005.1 Sme2.5_00595.1_g00014.1 Sme2.5_13899.1_g00001.1 Sme2.5_00810.1_g00029.1 Sme2.5_00899.1_g00007.1 Sme2.5_02720.1_g00003.1 Sme2.5_16918.1_g00002.1 Sme2.5_00557.1_g00003.1 Sme2.5_01894.1_g00008.1 Sme2.5_13987.1_g00003.1 Sme2.5_02888.1_g00001.1 Sme2.5_07243.1_g00003.1 Sme2.5_05858.1_g00003.1 Sme2.5_22805.1_g00002.1 Sme2.5_11568.1_g00001.1 Sme2.5_08181.1_g00004.1 Sme2.5_00067.1_g00005.1 Sme2.5_26214.1_g00001.1 Sme2.5_00112.1_g00002.1 Sme2.5_01261.1_g00003.1 Sme2.5_01339.1_g00003.1 Sme2.5_14953.1_g00002.1 Sme2.5_00928.1_g00017.1
Sme2.5_03361.1_g00004.1 Sme2.5_00098.1_g00001.1 Sme2.5_00016.1_g00022.1 Sme2.5_09253.1_g00002.1 Sme2.5_00328.1_g00023.1 Sme2.5_08253.1_g00003.1 Sme2.5_00468.1_g00027.1 Sme2.5_01723.1_g00007.1 Sme2.5_04107.1_g00006.1 Sme2.5_18847.1_g00002.1 Sme2.5_00556.1_g00010.1 Sme2.5_05473.1_g00001.1 Sme2.5_00248.1_g00022.1 Sme2.5_02328.1_g00005.1 Sme2.5_29970.1_g00001.1 Sme2.5_20874.1_g00001.1 Sme2.5_01477.1_g00007.1 Sme2.5_02290.1_g00003.1 Sme2.5_08196.1_g00004.1 Sme2.5_00116.1_g00005.1 Sme2.5_12479.1_g00003.1 Sme2.5_00003.1_g00058.1 Sme2.5_05444.1_g00006.1 Sme2.5_15808.1_g00001.1 Sme2.5_01856.1_g00006.1
Sme2.5_00295.1_g00004.1 Sme2.5_00059.1_g00016.1 Sme2.5_00299.1_g00006.1 Sme2.5_07751.1_g00002.1 Sme2.5_01620.1_g00002.1 Sme2.5_00094.1_g00017.1 Sme2.5_13773.1_g00002.1 Sme2.5_02567.1_g00007.1 Sme2.5_02550.1_g00004.1 Sme2.5_00653.1_g00010.1 Sme2.5_04522.1_g00005.1 Sme2.5_04757.1_g00002.1 Sme2.5_04919.1_g00003.1 Sme2.5_00997.1_g00011.1 Sme2.5_02185.1_g00010.1 Sme2.5_06717.1_g00002.1 Sme2.5_05704.1_g00001.1 Sme2.5_10635.1_g00001.1 Sme2.5_03406.1_g00006.1 Sme2.5_05841.1_g00001.1 Sme2.5_28637.1_g00001.1 Sme2.5_01148.1_g00001.1 Sme2.5_01606.1_g00004.1 Sme2.5_02368.1_g00005.1 Sme2.5_00675.1_g00005.1
Sme2.5_01103.1_g00003.1 Sme2.5_03127.1_g00001.1 Sme2.5_00344.1_g00004.1 Sme2.5_05962.1_g00002.1 Sme2.5_03222.1_g00001.1 Sme2.5_07677.1_g00002.1 Sme2.5_04458.1_g00003.1 Sme2.5_00125.1_g00007.1 Sme2.5_09478.1_g00002.1 Sme2.5_08885.1_g00001.1 Sme2.5_01339.1_g00006.1 Sme2.5_17749.1_g00001.1 Sme2.5_00077.1_g00026.1 Sme2.5_08821.1_g00006.1 Sme2.5_04912.1_g00007.1 Sme2.5_03286.1_g00012.1 Sme2.5_02960.1_g00002.1 Sme2.5_02151.1_g00001.1 Sme2.5_06493.1_g00002.1 Sme2.5_00183.1_g00007.1 Sme2.5_17923.1_g00001.1 Sme2.5_01897.1_g00009.1 Sme2.5_12288.1_g00001.1 Sme2.5_03224.1_g00001.1 Sme2.5_15628.1_g00001.1
Sme2.5_10903.1_g00002.1 Sme2.5_01363.1_g00005.1 Sme2.5_02409.1_g00001.1 Sme2.5_05627.1_g00002.1 Sme2.5_02421.1_g00003.1 Sme2.5_05793.1_g00005.1 Sme2.5_02926.1_g00003.1 Sme2.5_02513.1_g00005.1 Sme2.5_02200.1_g00001.1 Sme2.5_04329.1_g00003.1 Sme2.5_15696.1_g00002.1 Sme2.5_03618.1_g00002.1 Sme2.5_15076.1_g00003.1 Sme2.5_08243.1_g00003.1 Sme2.5_04671.1_g00001.1 Sme2.5_00928.1_g00018.1 Sme2.5_00250.1_g00010.1 Sme2.5_23953.1_g00001.1 Sme2.5_10391.1_g00006.1 Sme2.5_00058.1_g00016.1 Sme2.5_21300.1_g00001.1 Sme2.5_04442.1_g00006.1 Sme2.5_00168.1_g00011.1 Sme2.5_01984.1_g00011.1 Sme2.5_00565.1_g00005.1
Sme2.5_04099.1_g00006.1 Sme2.5_02316.1_g00003.1 Sme2.5_11232.1_g00002.1 Sme2.5_24948.1_g00001.1 Sme2.5_03362.1_g00004.1 Sme2.5_15359.1_g00001.1 Sme2.5_00632.1_g00006.1 Sme2.5_08684.1_g00002.1 Sme2.5_00531.1_g00003.1 Sme2.5_02176.1_g00009.1 Sme2.5_00002.1_g00025.1 Sme2.5_04552.1_g00003.1 Sme2.5_17139.1_g00001.1 Sme2.5_02119.1_g00002.1 Sme2.5_03346.1_g00002.1 Sme2.5_00215.1_g00004.1 Sme2.5_02202.1_g00006.1 Sme2.5_19200.1_g00001.1 Sme2.5_00120.1_g00003.1 Sme2.5_02069.1_g00005.1 Sme2.5_03474.1_g00007.1 Sme2.5_05376.1_g00002.1 Sme2.5_08802.1_g00001.1 Sme2.5_00280.1_g00008.1 Sme2.5_25718.1_g00002.1
Sme2.5_07463.1_g00003.1 Sme2.5_02985.1_g00005.1 Sme2.5_02233.1_g00011.1 Sme2.5_10541.1_g00001.1 Sme2.5_00707.1_g00002.1 Sme2.5_01514.1_g00010.1 Sme2.5_00023.1_g00025.1 Sme2.5_03351.1_g00002.1 Sme2.5_02884.1_g00004.1 Sme2.5_16073.1_g00001.1 Sme2.5_06553.1_g00002.1 Sme2.5_01897.1_g00007.1 Sme2.5_00029.1_g00026.1 Sme2.5_00171.1_g00011.1 Sme2.5_04333.1_g00006.1 Sme2.5_08851.1_g00001.1 Sme2.5_01916.1_g00003.1 Sme2.5_00984.1_g00009.1 Sme2.5_00321.1_g00002.1 Sme2.5_02085.1_g00005.1 Sme2.5_00237.1_g00007.1 Sme2.5_03397.1_g00005.1 Sme2.5_07803.1_g00003.1 Sme2.5_01011.1_g00006.1 Sme2.5_11519.1_g00002.1
Sme2.5_03139.1_g00001.1 Sme2.5_25879.1_g00001.1 Sme2.5_04705.1_g00002.1 Sme2.5_00423.1_g00018.1 Sme2.5_15645.1_g00002.1 Sme2.5_01524.1_g00006.1 Sme2.5_03620.1_g00003.1 Sme2.5_00018.1_g00033.1 Sme2.5_04627.1_g00002.1 Sme2.5_00499.1_g00022.1 Sme2.5_06307.1_g00006.1 Sme2.5_04087.1_g00003.1 Sme2.5_01365.1_g00003.1 Sme2.5_03877.1_g00004.1 Sme2.5_14004.1_g00001.1 Sme2.5_06802.1_g00002.1 Sme2.5_00014.1_g00016.1 Sme2.5_00004.1_g00034.1 Sme2.5_01002.1_g00004.1 Sme2.5_11854.1_g00002.1 Sme2.5_00141.1_g00007.1 Sme2.5_08730.1_g00003.1 Sme2.5_02006.1_g00009.1 Sme2.5_02033.1_g00008.1 Sme2.5_24327.1_g00001.1
Sme2.5_00199.1_g00015.1 Sme2.5_02282.1_g00001.1 Sme2.5_01517.1_g00008.1 Sme2.5_05379.1_g00004.1 Sme2.5_00388.1_g00018.1 Sme2.5_02267.1_g00009.1 Sme2.5_02654.1_g00002.1 Sme2.5_15240.1_g00002.1 Sme2.5_00115.1_g00023.1 Sme2.5_16330.1_g00001.1 Sme2.5_00439.1_g00015.1 Sme2.5_03959.1_g00005.1 Sme2.5_03755.1_g00005.1 Sme2.5_13348.1_g00001.1 Sme2.5_00003.1_g00005.1 Sme2.5_01766.1_g00006.1 Sme2.5_03635.1_g00006.1 Sme2.5_08660.1_g00001.1 Sme2.5_01183.1_g00003.1 Sme2.5_10391.1_g00008.1 Sme2.5_01009.1_g00008.1 Sme2.5_01402.1_g00001.1 Sme2.5_08952.1_g00003.1 Sme2.5_06174.1_g00003.1 Sme2.5_10331.1_g00001.1
Sme2.5_00931.1_g00002.1 Sme2.5_19839.1_g00001.1 Sme2.5_06694.1_g00002.1 Sme2.5_11995.1_g00002.1 Sme2.5_03412.1_g00002.1 Sme2.5_11213.1_g00003.1 Sme2.5_08995.1_g00002.1 Sme2.5_00168.1_g00018.1 Sme2.5_04011.1_g00001.1 Sme2.5_03292.1_g00003.1 Sme2.5_00021.1_g00023.1 Sme2.5_01109.1_g00005.1 Sme2.5_15763.1_g00001.1 Sme2.5_00058.1_g00003.1 Sme2.5_05799.1_g00001.1 Sme2.5_01815.1_g00004.1 Sme2.5_01105.1_g00009.1 Sme2.5_05694.1_g00001.1 Sme2.5_05423.1_g00003.1 Sme2.5_14565.1_g00001.1 Sme2.5_30063.1_g00001.1 Sme2.5_00015.1_g00022.1 Sme2.5_04047.1_g00002.1 Sme2.5_07677.1_g00007.1 Sme2.5_03078.1_g00004.1
Sme2.5_01530.1_g00012.1 Sme2.5_21299.1_g00002.1 Sme2.5_03136.1_g00002.1 Sme2.5_09674.1_g00001.1 Sme2.5_06006.1_g00003.1 Sme2.5_00862.1_g00011.1 Sme2.5_03134.1_g00001.1 Sme2.5_09638.1_g00002.1 Sme2.5_02837.1_g00013.1 Sme2.5_02822.1_g00004.1 Sme2.5_06407.1_g00006.1 Sme2.5_16743.1_g00001.1 Sme2.5_28079.1_g00001.1 Sme2.5_10407.1_g00001.1 Sme2.5_00299.1_g00005.1 Sme2.5_03159.1_g00002.1 Sme2.5_08786.1_g00001.1 Sme2.5_23008.1_g00001.1 Sme2.5_01453.1_g00003.1 Sme2.5_02837.1_g00010.1 Sme2.5_04994.1_g00005.1 Sme2.5_01928.1_g00015.1 Sme2.5_03485.1_g00002.1 Sme2.5_01170.1_g00013.1 Sme2.5_12596.1_g00001.1
Sme2.5_06779.1_g00002.1 Sme2.5_00557.1_g00005.1 Sme2.5_03157.1_g00006.1 Sme2.5_00187.1_g00001.1 Sme2.5_08809.1_g00006.1 Sme2.5_03136.1_g00007.1 Sme2.5_12008.1_g00001.1 Sme2.5_00245.1_g00027.1 Sme2.5_00604.1_g00011.1 Sme2.5_05451.1_g00003.1 Sme2.5_10363.1_g00001.1 Sme2.5_02994.1_g00012.1 Sme2.5_10525.1_g00004.1 Sme2.5_02780.1_g00003.1 Sme2.5_02117.1_g00008.1 Sme2.5_05940.1_g00001.1 Sme2.5_09108.1_g00001.1 Sme2.5_11856.1_g00002.1 Sme2.5_02006.1_g00007.1 Sme2.5_24080.1_g00001.1 Sme2.5_00492.1_g00007.1 Sme2.5_23009.1_g00001.1 Sme2.5_00579.1_g00003.1 Sme2.5_06855.1_g00002.1 Sme2.5_01283.1_g00004.1
Sme2.5_22725.1_g00001.1 Sme2.5_07709.1_g00004.1 Sme2.5_27641.1_g00002.1 Sme2.5_02311.1_g00005.1 Sme2.5_01982.1_g00006.1 Sme2.5_10428.1_g00004.1 Sme2.5_09898.1_g00002.1 Sme2.5_04486.1_g00004.1 Sme2.5_04043.1_g00003.1 Sme2.5_00441.1_g00015.1 Sme2.5_24245.1_g00001.1 Sme2.5_00172.1_g00011.1 Sme2.5_07802.1_g00001.1 Sme2.5_11398.1_g00003.1 Sme2.5_00710.1_g00007.1 Sme2.5_02006.1_g00010.1 Sme2.5_04084.1_g00004.1 Sme2.5_00016.1_g00021.1 Sme2.5_02069.1_g00006.1 Sme2.5_03147.1_g00002.1 Sme2.5_09308.1_g00004.1 Sme2.5_07626.1_g00002.1 Sme2.5_05925.1_g00003.1 Sme2.5_00376.1_g00002.1 Sme2.5_01404.1_g00004.1
Sme2.5_12699.1_g00004.1 Sme2.5_13085.1_g00004.1 Sme2.5_01095.1_g00006.1 Sme2.5_05264.1_g00002.1 Sme2.5_12894.1_g00001.1 Sme2.5_04048.1_g00006.1 Sme2.5_07090.1_g00002.1 Sme2.5_00002.1_g00028.1 Sme2.5_10857.1_g00003.1 Sme2.5_10510.1_g00003.1 Sme2.5_10178.1_g00001.1 Sme2.5_01339.1_g00005.1 Sme2.5_02290.1_g00004.1 Sme2.5_00589.1_g00012.1 Sme2.5_02358.1_g00008.1 Sme2.5_09733.1_g00001.1 Sme2.5_00864.1_g00009.1 Sme2.5_10207.1_g00001.1 Sme2.5_04106.1_g00007.1 Sme2.5_16828.1_g00001.1 Sme2.5_01814.1_g00006.1 Sme2.5_00027.1_g00020.1 Sme2.5_01844.1_g00002.1 Sme2.5_00789.1_g00021.1 Sme2.5_12456.1_g00001.1
Sme2.5_01044.1_g00005.1 Sme2.5_08267.1_g00002.1 Sme2.5_00968.1_g00001.1 Sme2.5_00287.1_g00002.1 Sme2.5_05834.1_g00001.1 Sme2.5_03955.1_g00001.1 Sme2.5_08748.1_g00003.1 Sme2.5_10468.1_g00006.1 Sme2.5_01236.1_g00011.1 Sme2.5_23088.1_g00001.1 Sme2.5_18776.1_g00001.1 Sme2.5_10241.1_g00003.1 Sme2.5_01617.1_g00001.1 Sme2.5_02395.1_g00006.1 Sme2.5_00296.1_g00008.1 Sme2.5_14517.1_g00001.1 Sme2.5_30726.1_g00001.1 Sme2.5_00672.1_g00002.1 Sme2.5_11506.1_g00001.1 Sme2.5_01341.1_g00003.1 Sme2.5_01977.1_g00004.1 Sme2.5_00304.1_g00010.1 Sme2.5_25905.1_g00001.1 Sme2.5_21511.1_g00001.1 Sme2.5_09820.1_g00002.1
Sme2.5_05162.1_g00007.1 Sme2.5_13619.1_g00003.1 Sme2.5_02691.1_g00007.1 Sme2.5_20394.1_g00001.1 Sme2.5_02192.1_g00009.1 Sme2.5_04425.1_g00002.1 Sme2.5_06267.1_g00001.1 Sme2.5_01766.1_g00005.1 Sme2.5_06253.1_g00004.1 Sme2.5_01467.1_g00005.1 Sme2.5_00162.1_g00001.1 Sme2.5_00514.1_g00003.1 Sme2.5_06720.1_g00001.1 Sme2.5_11834.1_g00001.1 Sme2.5_03190.1_g00002.1 Sme2.5_10525.1_g00005.1 Sme2.5_01284.1_g00012.1 Sme2.5_05119.1_g00006.1 Sme2.5_21119.1_g00001.1 Sme2.5_10352.1_g00005.1 Sme2.5_14352.1_g00001.1 Sme2.5_09106.1_g00001.1 Sme2.5_01968.1_g00002.1 Sme2.5_04359.1_g00005.1 Sme2.5_06700.1_g00001.1
Sme2.5_08647.1_g00001.1 Sme2.5_01666.1_g00001.1 Sme2.5_04493.1_g00002.1 Sme2.5_20198.1_g00001.1 Sme2.5_28695.1_g00001.1 Sme2.5_00018.1_g00014.1 Sme2.5_01346.1_g00003.1 Sme2.5_20251.1_g00002.1 Sme2.5_00449.1_g00010.1 Sme2.5_17044.1_g00002.1 Sme2.5_24073.1_g00001.1 Sme2.5_03798.1_g00002.1 Sme2.5_00192.1_g00018.1 Sme2.5_01232.1_g00006.1 Sme2.5_09575.1_g00002.1 Sme2.5_01034.1_g00004.1 Sme2.5_01505.1_g00004.1 Sme2.5_06807.1_g00003.1 Sme2.5_00079.1_g00021.1 Sme2.5_03713.1_g00003.1 Sme2.5_00135.1_g00010.1 Sme2.5_00030.1_g00012.1 Sme2.5_00401.1_g00013.1 Sme2.5_04974.1_g00002.1 Sme2.5_02269.1_g00006.1
Sme2.5_00528.1_g00019.1 Sme2.5_00182.1_g00023.1 Sme2.5_02119.1_g00003.1 Sme2.5_08924.1_g00001.1 Sme2.5_00047.1_g00004.1 Sme2.5_02970.1_g00002.1 Sme2.5_20647.1_g00001.1 Sme2.5_06276.1_g00001.1 Sme2.5_14804.1_g00003.1 Sme2.5_01399.1_g00001.1 Sme2.5_00291.1_g00017.1 Sme2.5_01846.1_g00003.1 Sme2.5_00588.1_g00004.1 Sme2.5_03129.1_g00003.1 Sme2.5_18878.1_g00002.1 Sme2.5_08958.1_g00001.1 Sme2.5_17824.1_g00001.1 Sme2.5_01232.1_g00025.1 Sme2.5_04078.1_g00003.1 Sme2.5_05592.1_g00004.1 Sme2.5_01561.1_g00010.1 Sme2.5_00842.1_g00002.1 Sme2.5_00786.1_g00002.1 Sme2.5_02501.1_g00004.1 Sme2.5_09146.1_g00003.1
Sme2.5_01505.1_g00008.1 Sme2.5_06567.1_g00003.1 Sme2.5_09579.1_g00004.1 Sme2.5_13839.1_g00002.1 Sme2.5_01539.1_g00001.1 Sme2.5_06721.1_g00001.1 Sme2.5_12345.1_g00001.1 Sme2.5_02398.1_g00004.1 Sme2.5_27988.1_g00001.1 Sme2.5_10934.1_g00003.1 Sme2.5_06117.1_g00002.1 Sme2.5_03178.1_g00002.1 Sme2.5_00162.1_g00019.1 Sme2.5_00229.1_g00001.1 Sme2.5_14380.1_g00001.1 Sme2.5_00381.1_g00008.1 Sme2.5_01023.1_g00006.1 Sme2.5_07925.1_g00004.1 Sme2.5_00355.1_g00010.1 Sme2.5_01892.1_g00003.1 Sme2.5_02192.1_g00011.1 Sme2.5_14501.1_g00002.1 Sme2.5_05052.1_g00002.1 Sme2.5_00121.1_g00012.1 Sme2.5_11421.1_g00001.1
Sme2.5_13987.1_g00005.1 Sme2.5_05806.1_g00002.1 Sme2.5_09519.1_g00001.1 Sme2.5_17092.1_g00002.1 Sme2.5_12868.1_g00002.1 Sme2.5_28772.1_g00001.1 Sme2.5_00441.1_g00010.1 Sme2.5_03190.1_g00004.1 Sme2.5_02876.1_g00008.1 Sme2.5_10451.1_g00002.1 Sme2.5_01292.1_g00007.1 Sme2.5_02465.1_g00002.1 Sme2.5_02603.1_g00004.1 Sme2.5_11202.1_g00001.1 Sme2.5_04064.1_g00004.1 Sme2.5_11192.1_g00001.1 Sme2.5_12267.1_g00004.1 Sme2.5_11359.1_g00004.1 Sme2.5_04776.1_g00004.1 Sme2.5_00299.1_g00004.1 Sme2.5_14807.1_g00003.1 Sme2.5_14346.1_g00002.1 Sme2.5_18790.1_g00002.1 Sme2.5_00237.1_g00012.1 Sme2.5_00776.1_g00008.1
Sme2.5_05339.1_g00004.1 Sme2.5_12980.1_g00001.1 Sme2.5_01024.1_g00005.1 Sme2.5_12548.1_g00002.1 Sme2.5_02122.1_g00011.1 Sme2.5_04767.1_g00001.1 Sme2.5_19187.1_g00001.1 Sme2.5_00268.1_g00007.1 Sme2.5_00558.1_g00005.1 Sme2.5_02085.1_g00001.1 Sme2.5_00569.1_g00002.1 Sme2.5_01236.1_g00010.1 Sme2.5_17471.1_g00002.1 Sme2.5_01958.1_g00005.1 Sme2.5_02140.1_g00001.1 Sme2.5_17857.1_g00001.1 Sme2.5_01286.1_g00004.1 Sme2.5_09575.1_g00001.1 Sme2.5_02057.1_g00010.1 Sme2.5_02225.1_g00002.1 Sme2.5_00114.1_g00025.1 Sme2.5_12126.1_g00003.1 Sme2.5_04396.1_g00004.1 Sme2.5_15076.1_g00002.1 Sme2.5_00213.1_g00002.1
Sme2.5_00950.1_g00012.1 Sme2.5_24586.1_g00001.1 Sme2.5_01725.1_g00010.1 Sme2.5_03229.1_g00003.1 Sme2.5_28578.1_g00001.1 Sme2.5_13182.1_g00001.1 Sme2.5_11181.1_g00003.1 Sme2.5_04245.1_g00001.1 Sme2.5_01022.1_g00002.1 Sme2.5_02470.1_g00007.1 Sme2.5_04069.1_g00008.1 Sme2.5_07686.1_g00002.1 Sme2.5_15698.1_g00002.1 Sme2.5_03493.1_g00007.1 Sme2.5_00182.1_g00029.1 Sme2.5_29617.1_g00001.1 Sme2.5_00125.1_g00018.1 Sme2.5_00112.1_g00021.1 Sme2.5_05193.1_g00007.1 Sme2.5_09815.1_g00001.1 Sme2.5_00622.1_g00019.1 Sme2.5_17749.1_g00002.1 Sme2.5_04249.1_g00005.1 Sme2.5_00215.1_g00009.1 Sme2.5_02822.1_g00005.1
Sme2.5_04837.1_g00006.1 Sme2.5_03955.1_g00002.1 Sme2.5_04204.1_g00007.1 Sme2.5_00388.1_g00017.1 Sme2.5_11932.1_g00004.1 Sme2.5_00145.1_g00001.1 Sme2.5_13987.1_g00006.1 Sme2.5_02317.1_g00002.1 Sme2.5_10903.1_g00003.1 Sme2.5_00502.1_g00010.1 Sme2.5_22239.1_g00001.1 Sme2.5_13886.1_g00001.1 Sme2.5_04052.1_g00008.1 Sme2.5_29132.1_g00002.1 Sme2.5_01347.1_g00015.1 Sme2.5_00834.1_g00010.1 Sme2.5_02752.1_g00002.1 Sme2.5_00014.1_g00002.1 Sme2.5_00353.1_g00018.1 Sme2.5_18538.1_g00001.1 Sme2.5_18713.1_g00003.1 Sme2.5_07100.1_g00001.1 Sme2.5_02984.1_g00001.1 Sme2.5_07658.1_g00001.1 Sme2.5_00582.1_g00002.1
